MapMan bin: Phytohormone action > jasmonic acid > perception and signal transduction > receptor complex > component JAZ
Species: Digitaria exilis
Database: MapMan bin assignment (PLAZA 5.0)
Identifier: 11.7.2.1.2
Parent bin: Phytohormone action > jasmonic acid > perception and signal transduction > receptor complex

Genes assigned to this bin (7):
- Dexi2A01G0033140
- Dexi2B01G0031970
- Dexi6B01G0016530
- Dexi9A01G0024410
- Dexi9A01G0033050
- Dexi9B01G0023740
- Dexi9B01G0031840
